Tetrahydrofolate biosynthesis in Kitasatospora acidiphila

Class: Cofactor biosynthesis. Proteins placed by automatic annotation (unreviewed entries).

Sub-pathway: 2-amino-4-hydroxy-6-hydroxymethyl-7,8-dihydropteridine diphosphate from 7,8-dihydroneopterin triphosphate
Step 3 of 4: dihydroneopterin aldolase (EC 4.1.2.25). Genes: folB (E6W39_18750, A0A540W4E1)
  7,8-dihydroneopterin = 6-hydroxymethyl-7,8-dihydropterin + glycolaldehyde [RHEA:10540]
Step 4 of 4: 2-amino-4-hydroxy-6-hydroxymethyldihydropteridine diphosphokinase (EC 2.7.6.3). Genes: folK (E6W39_18745, A0A540W6B0)
  6-hydroxymethyl-7,8-dihydropterin + ATP = (7,8-dihydropterin-6-yl)methyl diphosphate + AMP + H(+) [RHEA:11412]

Sub-pathway: 7,8-dihydrofolate from 2-amino-4-hydroxy-6-hydroxymethyl-7,8-dihydropteridine diphosphate and 4-aminobenzoate
Step 1 of 2: dihydropteroate synthase (EC 2.5.1.15). Genes: folP (E6W39_18760, A0A540W4F8)
  (7,8-dihydropterin-6-yl)methyl diphosphate + 4-aminobenzoate = 7,8-dihydropteroate + diphosphate [RHEA:19949]
